Organism: Symbiobacterium thermophilum IAM 14863. Proteins placed by automatic annotation (unreviewed entries).

Sub-pathway: malonyl-CoA from acetyl-CoA
Step 1 of 1: biotin carboxylase (EC 6.3.4.14). Genes: STH1191 (Q67Q67)
  N(6)-biotinyl-L-lysyl-[protein] + hydrogencarbonate + ATP = N(6)-carboxybiotinyl-L-lysyl-[protein] + ADP + phosphate + H(+) [RHEA:13501]

Pathway: malonyl-CoA biosynthesis (lipid metabolism) in Symbiobacterium thermophilum IAM 14863.
